Galactose metabolism in Trypanosoma brucei brucei (strain 927/4 GUTat10.1)
Subsystem of Path2Models BMID000000141814, a genome-scale metabolic model of Trypanosoma brucei brucei (strain 927/4 GUTat10.1). It holds 11 reactions and 9 genes.
The model assigns no subsystems; reactions are grouped by the KEGG pathway of their KEGG reaction, so a group may be only a fragment of its pathway. Arrows are two-way because the pipeline did not curate directions.

1. ATP:alpha-D-glucose 6-phosphotransferase, EC 2.7.1.1, 2.7.1.2
   H(+) + alpha-D-glucose 6-phosphate(2-) + ADP ⇌ ATP + alpha-D-glucose  (intracellular)
   Genes: Tb10_70_5800 or Tb10_70_5820 or MetaCyc_TB10_70_5820_MONOMER or MetaCyc_TB10_70_5800_MONOMER

2. alpha-D-Glucose 6-phosphate phosphohydrolase, EC 3.1.3.9
   H2O + alpha-D-glucose 6-phosphate(2-) ⇌ phosphate + alpha-D-glucose  (intracellular)
   Genes: Tb10_70_5800 or Tb10_70_5820

3. UTP:alpha-D-glucose-1-phosphate uridylyltransferase, EC 2.7.7.9
   H(+) + diphosphate(3-) + UDP-D-glucose(2-) ⇌ H(+) + UTP (3-) + alpha-D-glucose 1-phosphate(2-)  (intracellular)
   Genes: Tb10_389_0330 or MetaCyc_TB10_389_0330_MONOMER

4. alpha-D-Glucose 1-phosphate 1,6-phosphomutase, EC 5.4.2.10, 5.4.2.2, 5.4.2.5, 5.4.2.6, 5.4.2.8
   alpha-D-glucose 6-phosphate(2-) ⇌ alpha-D-glucose 1-phosphate(2-)  (intracellular)

5. UDP-glucose:alpha-D-galactose-1-phosphate uridylyltransferase, EC 2.7.7.12
   alpha-D-galactose 1-phosphate(2-) + UDP-D-glucose(2-) ⇌ alpha-D-glucose 1-phosphate(2-) + UDP-alpha-D-galactose  (intracellular)

6. UDP-glucose 4-epimerase, EC 5.1.3.2
   UDP-D-glucose(2-) ⇌ UDP-alpha-D-galactose  (intracellular)
   Genes: Tb11_02_0330 or MetaCyc_TB11_02_0330_MONOMER

7. UTP:alpha-D-galactose-1-phosphate uridylyltransferase, EC 2.7.7.10
   H(+) + diphosphate(3-) + UDP-alpha-D-galactose ⇌ H(+) + UTP (3-) + alpha-D-galactose 1-phosphate(2-)  (intracellular)

8. UTP:D-Tagatose 6-phosphate 1-phosphotransferase, EC 2.7.1.11
   2 H(+) + D-tagatose 1,6-bisphosphate + UDP ⇌ UTP (3-) + D-tagatofuranose 6-phosphate(2-)  (intracellular)
   Genes: Tb927_3_3270

9. ATP:D-tagatose-6-phosphate 1-phosphotransferase, EC 2.7.1.11, 2.7.1.144, 2.7.1.145, 2.7.1.56
   H(+) + D-tagatose 1,6-bisphosphate + ADP ⇌ ATP + D-tagatofuranose 6-phosphate(2-)  (intracellular)
   Genes: Tb927_3_3270

10. CTP:D-Tagatose 6-phosphate 1-phosphotransferase, EC 2.7.1.11
   2 H(+) + D-tagatose 1,6-bisphosphate + CDP ⇌ CTP(3-) + D-tagatofuranose 6-phosphate(2-)  (intracellular)
   Genes: Tb927_3_3270

11. ITP:D-Tagatose 6-phosphate 1-phosphotransferase, EC 2.7.1.11
   2 H(+) + D-tagatose 1,6-bisphosphate + IDP ⇌ ITP(3-) + D-tagatofuranose 6-phosphate(2-)  (intracellular)
   Genes: Tb927_3_3270